Pathway: Methane metabolism - Pseudoglutamicibacter albus
KEGG pathway palu00680
Organism: Pseudoglutamicibacter albus (Prokaryotes > Bacteria > Actinomycetota > Pseudoglutamicibacter)
The steps and any description are KEGG's general ones. This genome's genes are matched to them by orthology.
Only part of this genome's gene assignments is listed here.
Class: Metabolism > Energy metabolism

Serine biosynthesis, glycerate-3P => serine (module M00020, complete in this genome)
(1) 3-Phospho-D-glycerate => 3-Phosphonooxypyruvate. 3-Phospho-D-glycerate + NAD+ <=> 3-Phosphonooxypyruvate + NADH + H+ (R01513, EC 1.1.1.95). Catalysed by D-3-phosphoglycerate dehydrogenase / 2-oxoglutarate reductase: serA (CJ193_009380).
(2) 3-Phosphonooxypyruvate => O-Phospho-L-serine. O-Phospho-L-serine + 2-Oxoglutarate <=> 3-Phosphonooxypyruvate + L-Glutamate (R04173, EC 2.6.1.52). Catalysed by phosphoserine aminotransferase: serC (CJ193_003285).
(3) O-Phospho-L-serine => L-Serine. O-Phospho-L-serine + H2O <=> L-Serine + Orthophosphate (R00582, EC 3.1.3.3). Catalysed by phosphoserine phosphatase: serB (CJ193_001200).

Further reactions
  Glycine => L-Serine. 5,10-Methylenetetrahydrofolate + Glycine + H2O <=> Tetrahydrofolate + L-Serine (R00945, EC 2.1.2.1). Catalysed by glycine hydroxymethyltransferase: glyA (CJ193_003100).
  2-Phospho-D-glycerate <=> Phosphoenolpyruvate. 2-Phospho-D-glycerate <=> Phosphoenolpyruvate + H2O (R00658, EC 4.2.1.11). Catalysed by enolase 1/2/3: eno (CJ193_003010).
  Acetyl phosphate <=> Acetyl-CoA. Acetyl-CoA + Orthophosphate <=> CoA + Acetyl phosphate (R00230, EC 2.3.1.8). Catalysed by phosphate acetyltransferase: pta (CJ193_004660).
  Acetate <=> Acetyl-CoA. ATP + Acetate + CoA <=> AMP + Diphosphate + Acetyl-CoA (R00235, EC 6.2.1.1). Catalysed by acetyl-CoA synthetase: acs (CJ193_006610).
  Glycerone phosphate <=> D-Fructose 1,6-bisphosphate. D-Fructose 1,6-bisphosphate <=> Glycerone phosphate + D-Glyceraldehyde 3-phosphate (R01068, EC 4.1.2.13). Catalysed by fructose-bisphosphate aldolase, class II: fbaA (CJ193_004505).
  D-Fructose 1,6-bisphosphate => D-Fructose 6-phosphate. D-Fructose 1,6-bisphosphate + H2O <=> D-Fructose 6-phosphate + Orthophosphate (R00762, EC 3.1.3.11). Catalysed by fructose-1,6-bisphosphatase II: glpX (CJ193_002910).
  L-Serine => 5,10-Methylenetetrahydromethanopterin. L-Serine + 5,6,7,8-Tetrahydromethanopterin <=> 5,10-Methylenetetrahydromethanopterin + Glycine + H2O (R09099, EC 2.1.2.1). Catalysed by glycine hydroxymethyltransferase: glyA.
  2-Phospho-D-glycerate <=> 3-Phospho-D-glycerate (R01518, EC 5.4.2.11). Catalysed by 2,3-bisphosphoglycerate-dependent phosphoglycerate mutase: CJ193_003455.

Modules complete in this genome
  Serine biosynthesis, glycerate-3P => serine (M00020)
